A KEGG organism pathway
Organism: Halosquirtibacter laminarini (Prokaryotes > Bacteria > Bacteroidota > Halosquirtibacter)
The steps and any description are KEGG's general ones. This genome's genes are matched to them by orthology.
Only part of this genome's gene assignments is listed here.

Interactions and regulation (reference wiring, genes placed by orthology):
* Key: -> activation, -| inhibition, => induced expression, =| repressed expression, --- binding, -+- dissociation, ..> indirect effect, -/- lost interaction, ... state change.
* K4L44_04520 [acrA]/K4L44_07420 [acrA] --- K4L44_00660 [acrB]
* the complex of K4L44_04520 [acrA]/K4L44_07420 [acrA] + K4L44_00660 [acrB] --- K4L44_08795 [tolC]/K4L44_12370 [tolC]/K4L44_14540 [tolC]
* lpxA -> KDO2-lipid A

Genes:
* lpxA (K4L44_17090): UDP-N-acetylglucosamine acyltransferase [K00677; EC 2.3.1.129]
* K4L44_04520: efflux RND transporter periplasmic adaptor subunit [K03585]
* K4L44_07420: efflux RND transporter periplasmic adaptor subunit [K03585]
* K4L44_08795: TolC family protein [K12340]
* K4L44_12370: TolC family protein [K12340]
* K4L44_14540: TolC family protein [K12340]
* K4L44_00660: efflux RND transporter permease subunit [K18138]

Name of this pathway: Cationic antimicrobial peptide (CAMP) resistance - Halosquirtibacter laminarini
KEGG pathway hlam01503
Class: Human Diseases > Drug resistance: antimicrobial
